AGORA2 Schaalia hyovaginalis BSM 389 WT 23D: Pyrimidine synthesis
Organism: Schaalia hyovaginalis BSM 389 WT 23D
9 reactions and 12 genes.

reaction | equation | compartment | EC | gene rule | PMID
CBPS: Carbamoyl-Phosphate Synthase (Glutamine-Hydrolysing) | 2 ATP + L-glutamine + Water + Bicarbonate -> 2 ADP + Carbamoyl phosphate + L-glutamate + 2 proton + hydrogenphosphate | cytosol | 6.3.5.5 | Schaalia_hyovaginalis_BSM_389_WT_23D.RAST.CDS.1526 and Schaalia_hyovaginalis_BSM_389_WT_23D.RAST.CDS.1525 | -
ASPCT: aspartate carbamoyltransferase | L-aspartate + Carbamoyl phosphate -> N-Carbamoyl-L-aspartate + proton + hydrogenphosphate | cytosol | 2.1.3.2 | Schaalia_hyovaginalis_BSM_389_WT_23D.RAST.CDS.1528 | -
DHORTS: Dihydroorotase | (S)-dihydroorotate + Water <-> N-Carbamoyl-L-aspartate + proton | cytosol | 3.5.2.3 | Schaalia_hyovaginalis_BSM_389_WT_23D.RAST.CDS.1527 | -
CTPS2: CTP Synthase (Glutamine) | ATP + L-glutamine + Water + UTP -> ADP + CTP + L-glutamate + 2 proton + hydrogenphosphate | cytosol | 6.3.4.2 | Schaalia_hyovaginalis_BSM_389_WT_23D.RAST.CDS.1586 | -
DHORD2: dihydoorotic acid dehydrogenase (quinone8) | (S)-dihydroorotate + Ubiquinone-8 -> Orotate + Ubiquinol-8 | cytosol | 1.3.5.2 | Schaalia_hyovaginalis_BSM_389_WT_23D.RAST.CDS.1316 | -
OROTPT: Orotidine-5-phosphate pyrophosphate phosphoribosyltransferase | Orotate + 5-Phospho-alpha-D-ribose 1-diphosphate -> Orotidine 5-phosphate + Diphosphate | cytosol | 2.4.2.10 | Schaalia_hyovaginalis_BSM_389_WT_23D.RAST.CDS.723 | -
OMPDC: Orotidine-5-Phosphate Decarboxylase | proton + Orotidine 5-phosphate -> Carbon dioxide + UMP | cytosol | 4.1.1.23 | Schaalia_hyovaginalis_BSM_389_WT_23D.RAST.CDS.1524 | -
DHORD5: dihydroorotic acid (menaquinone-8) | (S)-dihydroorotate + Menaquinone 8 -> Menaquinol 8 + Orotate | cytosol | 1.3.5.2 | Schaalia_hyovaginalis_BSM_389_WT_23D.RAST.CDS.1316 | -
YUMPS: yUMP synthetase | alpha-D-Ribose 5-phosphate + uracil <-> Water + Pseudouridine 5-phosphate | cytosol | 4.2.1.70 | (Schaalia_hyovaginalis_BSM_389_WT_23D.RAST.CDS.2050 and Schaalia_hyovaginalis_BSM_389_WT_23D.RAST.CDS.882) or (Schaalia_hyovaginalis_BSM_389_WT_23D.RAST.CDS.1992 and Schaalia_hyovaginalis_BSM_389_WT_23D.RAST.CDS.1482) | -

Genes: Schaalia_hyovaginalis_BSM_389_WT_23D.RAST.CDS.1528, Schaalia_hyovaginalis_BSM_389_WT_23D.RAST.CDS.1526, Schaalia_hyovaginalis_BSM_389_WT_23D.RAST.CDS.1525, Schaalia_hyovaginalis_BSM_389_WT_23D.RAST.CDS.1586, Schaalia_hyovaginalis_BSM_389_WT_23D.RAST.CDS.1316, Schaalia_hyovaginalis_BSM_389_WT_23D.RAST.CDS.1527, Schaalia_hyovaginalis_BSM_389_WT_23D.RAST.CDS.1524, Schaalia_hyovaginalis_BSM_389_WT_23D.RAST.CDS.723, Schaalia_hyovaginalis_BSM_389_WT_23D.RAST.CDS.2050, Schaalia_hyovaginalis_BSM_389_WT_23D.RAST.CDS.882, Schaalia_hyovaginalis_BSM_389_WT_23D.RAST.CDS.1992, Schaalia_hyovaginalis_BSM_389_WT_23D.RAST.CDS.1482